Viral carcinogenesis - Phodopus roborovskii (desert hamster)
KEGG pathway prob05203
Organism: Phodopus roborovskii (desert hamster) (Eukaryotes > Animals > Mammals > Rodents)
Genes are placed on KEGG's reference pathway by orthology. The organism may not use every step.
Class: Human Diseases > Cancer: overview

Interactions and regulation (reference wiring, genes placed by orthology)
Mdm2 inhibits Tp53/127231704 [TP53].
Crebbp/Ep300 inhibits Tp53/127231704 [TP53].
Psmc1/127232122 [PSMC1] inhibits Rb1.

Genes
127234367: LOW QUALITY PROTEIN: pyruvate kinase PKM-like [K00873; EC 2.7.1.40]
Pik3cd (127213428): phosphatidylinositol 4,5-bisphosphate 3-kinase catalytic subunit delta isoform [K00922; EC 2.7.1.153]
Pik3ca (127223328): phosphatidylinositol 4,5-bisphosphate 3-kinase catalytic subunit alpha isoform isoform X1 [K00922; EC 2.7.1.153]
Pik3cb (127238024): phosphatidylinositol 4,5-bisphosphate 3-kinase catalytic subunit beta isoform [K00922; EC 2.7.1.153]
Cdk1 (127224075): cyclin-dependent kinase 1 [K02087; EC 2.7.11.22, 2.7.11.23]
Cdk4 (127215685): cyclin-dependent kinase 4 [K02089; EC 2.7.11.22]
Cdk6 (127216477): cyclin-dependent kinase 6 [K02091; EC 2.7.11.22]
Atp6v0d2 (127232348): V-type H+-transporting ATPase subunit d [K02146]
Atp6v0d1 (127234646): V-type H+-transporting ATPase subunit d [K02146]
Bad (127228773): bcl2-associated agonist of cell death isoform X1 [K02158]
Bax (127213848): apoptosis regulator BAX isoform X1 [K02159]
Casp3 (127220536): caspase-3 [K02187; EC 3.4.22.56]
Cdk2 (127215617): cyclin-dependent kinase 2 isoform X1 [K02206; EC 2.7.11.22]
Chek1 (127231512): serine/threonine-protein kinase Chk1 isoform X1 [K02216; EC 2.7.11.1]
Polb (127220321): DNA polymerase beta [K02330; EC 2.7.7.7, 4.2.99.-]
Nfkb1 (127222971): nuclear factor NF-kappa-B p105 subunit isoform X1 [K02580]
Pik3r2 (127217216): phosphatidylinositol 3-kinase regulatory subunit beta [K02649]
Pik3r1 (127220972): phosphatidylinositol 3-kinase regulatory subunit alpha [K02649]
Pik3r3 (127225197): phosphatidylinositol 3-kinase regulatory subunit gamma isoform X1 [K02649]
Hras (127228530): GTPase HRas [K02833]
Psmc1 (127231061): 26S proteasome regulatory subunit T2 [K03062]
127232122: 26S proteasome regulatory subunit T2 [K03062]
Tbpl1 (127215065): transcription initiation factor TFIID TATA-box-binding protein [K03120]
Tbpl2 (127222118): transcription initiation factor TFIID TATA-box-binding protein [K03120]
127227878: transcription initiation factor TFIID TATA-box-binding protein [K03120]
Tbp (127237725): transcription initiation factor TFIID TATA-box-binding protein [K03120]
Gtf2a1l (127214941): transcription initiation factor TFIIA large subunit [K03122]
Gtf2a1 (127230859): transcription initiation factor TFIIA large subunit [K03122]
Gtf2a2 (127231939): transcription initiation factor TFIIA small subunit [K03123]
Gtf2b (127229611): transcription initiation factor TFIIB [K03124]
Gtf2e1 (127227148): transcription initiation factor TFIIE subunit alpha [K03136]
Gtf2e2 (127220410): transcription initiation factor TFIIE subunit beta [K03137]
Gtf2h1 (127213669): transcription initiation factor TFIIH subunit 1 [K03141]
127220961: transcription initiation factor TFIIH subunit 2 [K03142]
Gtf2h3 (127237040): transcription initiation factor TFIIH subunit 3 [K03143]
Gtf2h4 (127224361): transcription initiation factor TFIIH subunit 4 [K03144]
Ltbr (127213031): tumor necrosis factor receptor superfamily member 3 [K03159]
Tradd (127234649): tumor necrosis factor receptor type 1-associated DEATH domain protein [K03171]
Traf1 (127222814): TNF receptor-associated factor 1 [K03172]
Traf2 (127222603): TNF receptor-associated factor 2 isoform X1 [K03173; EC 2.3.2.27]
Traf3 (127231159): TNF receptor-associated factor 3 [K03174]
Cdc20 (127225253): cell division cycle 20, cofactor of APC complex [K03363]
Skp2 (127220633): F-box and leucine-rich repeat protein 1 (S-phase kinase-associated protein 2) [K03875]
C3 (127216803): complement C3 [K03990]
Ccr3 (127234390): C-C chemokine receptor type 3 [K04178]
Ccr4 (127234784): C-C chemokine receptor type 4 [K04179]
127234378: C-C chemokine receptor type 5 [K04180]
Ccr8 (127213294): C-C chemokine receptor type 8 [K04183]
Prkaca (127229872): cAMP-dependent protein kinase catalytic subunit alpha isoform X1 [K04345; EC 2.7.11.11]
Prkacb (127229917): cAMP-dependent protein kinase catalytic subunit beta isoform X1 [K04345; EC 2.7.11.11]
Grb2 (127219174): growth factor receptor-bound protein 2 [K04364]
127216731: mitogen-activated protein kinase 1 [K04371; EC 2.7.11.24]
Mapk1 (127226948): mitogen-activated protein kinase 1 [K04371; EC 2.7.11.24]
Mapk3 (127228340): mitogen-activated protein kinase 3 isoform X1 [K04371; EC 2.7.11.24]
Atf4 (127225814): cyclic AMP-dependent transcription factor ATF-4 [K04374]
Srf (127236587): serum response factor [K04378]
Rac1 (127237270): ras-related C3 botulinum toxin substrate 1 isoform X1 [K04392]
Cdc42 (127213370): cell division control protein 42 homolog isoform X1 [K04393]
Casp8 (127226337): caspase-8 [K04398; EC 3.4.22.61]
Mapkapk2 (127236351): MAP kinase-activated protein kinase 2 [K04443; EC 2.7.11.1]
Jun (127224952): transcription factor Jun [K04448]
Atf2 (127222404): cyclic AMP-dependent transcription factor ATF-2 isoform X1 [K04450]
Tp53 (127219059): cellular tumor antigen p53 isoform X1 [K04451]
127231704: cellular tumor antigen p53-like [K04451]
Nfkb2 (127233275): nuclear factor NF-kappa-B p100 subunit [K04469]
Crebbp (127219616): CREB-binding protein isoform X1 [K04498; EC 2.3.1.48]
Ep300 (127225831): histone acetyltransferase p300 isoform X1 [K04498; EC 2.3.1.48]
Ccnd1 (127228599): G1/S-specific cyclin-D1 [K04503]
127213106: Ras homolog gene family, member A [K04513]
127235572: Ras homolog gene family, member A [K04513]
Rhoa (127236589): transforming protein RhoA [K04513]
Rbl1 (127224613): retinoblastoma-like protein 1 [K04681]
Cdkn2b (127224937): cyclin-dependent kinase inhibitor 2B [K04685]
Stat3 (127216384): signal transducer and activator of transcription 3 isoform X1 [K04692]
Irf9 (127230369): interferon regulatory factor 9 [K04693]
Nfkbia (127230598): NF-kappa-B inhibitor alpha [K04734]
Rela (127228707): transcription factor p65 isoform X1 [K04735]
Il6st (127221151): interleukin-6 receptor subunit beta [K05060]
Irf3 (127213691): interferon regulatory factor 3 isoform X1 [K05411]
Actn1 (127230913): alpha-actinin-1 isoform X1 [K05699]
Actn4 (127238821): alpha-actinin-4 isoform X1 [K05699]
Src (127224653): proto-oncogene tyrosine-protein kinase Src isoform X1 [K05704; EC 2.7.10.2]
Pxn (127215974): paxillin [K05760]
Scin (127214824): scinderin [K05768]
Gsn (127222821): gelsolin isoform X1 [K05768]
Lyn (127231840): tyrosine-protein kinase Lyn isoform X1 [K05854; EC 2.7.10.2]
Syk (127229235): tyrosine-protein kinase SYK [K05855; EC 2.7.10.2]
Creb1 (127226375): cyclic AMP-responsive element-binding protein 1 isoform X1 [K05870]
Rbpj (127213593): recombining binding protein suppressor of hairless [K06053]
Rbpjl (127225218): recombining binding protein suppressor of hairless [K06053]
Kat2a (127215985): histone acetyltransferase KAT2A isoform X1 [K06062; EC 2.3.1.48]
Kat2b (127236516): histone acetyltransferase KAT2B isoform X1 [K06062; EC 2.3.1.48]
Snw1 (127230847): SNW domain-containing protein 1 [K06063]
Hdac2 (127215145): histone deacetylase 2 [K06067; EC 3.5.1.98]
Hdac1 (127225404): histone deacetylase 1 [K06067; EC 3.5.1.98]
Rb1 (127230188): retinoblastoma-associated protein isoform X1 [K06618]
Cdkn1b (127212978): cyclin-dependent kinase inhibitor 1B [K06624]
Cdkn1a (127224199): cyclin-dependent kinase inhibitor 1 [K06625]
Ccne2 (127232242): G1/S-specific cyclin-E1 [K06626]
127232412: G1/S-specific cyclin-E1 [K06626]
Ccne1 (127238622): G1/S-specific cyclin-E1 [K06626]
Ccna1 (127216336): cyclin-A [K06627]
Ccna2 (127223314): cyclin-A [K06627]
Ywhae (127218904): 14-3-3 protein epsilon [K06630]
127223987: 14-3-3 protein epsilon [K06630]
Mdm2 (127215724): E3 ubiquitin-protein ligase Mdm2 [K06643; EC 2.3.2.27]
Mad1l1 (127237247): mitotic spindle assembly checkpoint protein MAD1 [K06679]
127224265: H-2 class I histocompatibility antigen, D-D alpha chain isoform X1 [K06751]
127224353: H-2 class I histocompatibility antigen, D-D alpha chain isoform X1 [K06751]
127224384: H-2 class I histocompatibility antigen, Q10 alpha chain isoform X1 [K06751]
127224388: LOW QUALITY PROTEIN: H-2 class I histocompatibility antigen, Q10 alpha chain-like [K06751]
127224389: patr class I histocompatibility antigen, B-2 alpha chain-like isoform X1 [K06751]
127224404: H-2 class I histocompatibility antigen, D-37 alpha chain [K06751]
127224408: popy Class I histocompatibility antigen, A-1 alpha chain [K06751]
127224412: class I histocompatibility antigen, Gogo-B*0101 alpha chain [K06751]
127224413: class I histocompatibility antigen, Gogo-A*0101 alpha chain [K06751]
127224416: H-2 class I histocompatibility antigen, Q10 alpha chain-like [K06751]
127224417: HLA class I histocompatibility antigen, alpha chain F-like [K06751]
127224419: patr class I histocompatibility antigen, A-126 alpha chain [K06751]
Ikbkg (127217362): NF-kappa-B essential modulator isoform X1 [K07210]
Kras (127213087): GTPase KRas isoform X1 [K07827]
Nras (127233129): GTPase NRas [K07828]
Rasa2 (127238259): Ras GTPase-activating protein 2 [K08053]
Hpn (127238640): serine protease hepsin [K08665; EC 3.4.21.106]
Creb5 (127235522): LOW QUALITY PROTEIN: cyclic AMP-responsive element-binding protein 5 [K09047]
Creb3l2 (127214253): cyclic AMP-responsive element-binding protein 3-like protein 2 isoform X1 [K09048]
Creb3l3 (127216557): cyclic AMP-responsive element-binding protein 3-like protein 3 isoform X1 [K09048]
127217490: cyclic AMP-responsive element-binding protein 3-like protein 2 [K09048]
Creb3l1 (127222230): cyclic AMP-responsive element-binding protein 3-like protein 1 isoform X1 [K09048]
Creb3 (127224594): cyclic AMP-responsive element-binding protein 3 [K09048]
Creb3l4 (127232866): cyclic AMP-responsive element-binding protein 3-like protein 4 isoform X1 [K09048]
Atf6b (127224307): cyclic AMP-dependent transcription factor ATF-6 beta [K09049]
Rel (127233929): c-Rel proto-oncogene protein [K09254]
Irf7 (127228535): interferon regulatory factor 7 isoform X1 [K09447]
Dnaja3 (127219624): DnaJ homolog subfamily A member 3 [K09504]
Traf5 (127223954): TNF receptor-associated factor 5 [K09849]
Pmaip1 (127234185): phorbol-12-myristate-13-acetate-induced protein 1 [K10131]
Ccnd2 (127213021): G1/S-specific cyclin-D2 [K10151]
127214752: G1/S-specific cyclin-D3 [K10152]
Ccnd3 (127236785): G1/S-specific cyclin-D3 [K10152]
Ube3a (127213877): ubiquitin-protein ligase E3A isoform X1 [K10587; EC 2.3.2.26]
Ddb1 (127228856): DNA damage-binding protein 1 [K10610]
Ubr4 (127213181): E3 ubiquitin-protein ligase UBR4 [K10691; EC 2.3.2.27]
Jak1 (127224978): tyrosine-protein kinase JAK1 [K11217; EC 2.7.10.2]
Jak3 (127217225): tyrosine-protein kinase JAK3 [K11218; EC 2.7.10.2]
127216372: signal transducer and activator of transcription 5A [K11223]
Stat5b (127216001): signal transducer and activator of transcription 5B [K11224]
127218070: late histone H2B.L4 [K11252]
127219753: histone H2B type 3-B [K11252]
127229473: histone H2B type 1-C/E/F/G/I [K11252]
127229474: histone H2B type 1-C/E/F/G/I [K11252]
127229475: histone H2B type 1-C/E/F/G/I [K11252]
127229476: histone H2B type 1-C/E/F/G/I [K11252]
127229560: histone H2B type 1-C/E/F/G/I-like [K11252]
127229566: histone H2B type 1-H [K11252]
127212855: histone H4 [K11254]
127229481: histone H4 [K11254]
Hdac3 (127234039): histone deacetylase 3 [K11404; EC 3.5.1.98]
Hdac8 (127217940): histone deacetylase 8 isoform X1 [K11405; EC 3.5.1.98]
Hdac5 (127217364): histone deacetylase 5 isoform X1 [K11406; EC 3.5.1.98]
Hdac4 (127226699): histone deacetylase 4 isoform X1 [K11406; EC 3.5.1.98]
Hdac6 (127218541): histone deacetylase 6 isoform X1 [K11407; EC 3.5.1.98]
Hdac7 (127226011): histone deacetylase 7 isoform X1 [K11408; EC 3.5.1.98]
Hdac9 (127214855): histone deacetylase 9 [K11409; EC 3.5.1.98]
Hdac11 (127235978): histone deacetylase 11 isoform X1 [K11418; EC 3.5.1.98]
127218456: ATP-dependent RNA helicase DDX3X isoform X1 [K11594; EC 5.6.2.7]
127223752: putative ATP-dependent RNA helicase Pl10 [K11594; EC 5.6.2.7]
Chd4 (127212925): chromodomain-helicase-DNA-binding protein 4 [K11643; EC 5.6.2.-]
Usp7 (127219655): ubiquitin carboxyl-terminal hydrolase 7 isoform X1 [K11838; EC 3.4.19.12]
Dlg1 (127227052): disks large homolog 1 isoform X1 [K12076]
Egr2 (127224065): early growth response protein 2 [K12496]
Egr3 (127230211): early growth response protein 3 [K12497]
Hnrnpk (127229158): heterogeneous nuclear ribonucleoprotein K [K12886]
Bak1 (127224244): bcl-2 homologous antagonist/killer isoform X1 [K14021]
Vdac3 (127220323): voltage-dependent anion-selective channel protein 3 isoform X1 [K15041]
Vac14 (127234754): vacuole morphology and inheritance protein 14 [K15305]
Ranbp1 (127226904): Ran-binding protein 1 [K15306]
127226164: nuclear autoantigen Sp-100-like isoform X1 [K15413]
Snd1 (127215376): staphylococcal nuclease domain-containing protein 1 [K15979]
Mrps18b (127224376): 28S ribosomal protein S18b, mitochondrial [K16174]
Scrib (127225686): protein scribble homolog [K16175]
Eif2ak2 (127217035): interferon-induced, double-stranded RNA-activated protein kinase [K16195; EC 2.7.11.1]
Ywhab (127223980): 14-3-3 protein beta/theta/zeta [K16197]
Ywhaz (127235431): 14-3-3 protein beta/theta/zeta [K16197]
Ywhaq (127237605): 14-3-3 protein beta/theta/zeta [K16197]
Ywhah (127233744): 14-3-3 protein gamma/eta [K16198]
Ywhag (127236963): 14-3-3 protein gamma/eta [K16198]
Rbl2 (127229995): retinoblastoma-like protein 2 [K16332]
Hdac10 (127225939): polyamine deacetylase HDAC10 isoform X1 [K18671; EC 3.5.1.98]
